One subsystem of Path2Models BMID000000142228, a genome-scale metabolic model of Gordonia sp. KTR9: 20 reactions and 37 genes.
The model assigns no subsystems; reactions are grouped by the KEGG pathway of their KEGG reaction, so a group may be only a fragment of its pathway. Arrows are two-way because the pipeline did not curate directions.

1. butanoyl-CoA:acetyl-CoA C-butanoyltransferase, EC 2.3.1.155, 2.3.1.16, 2.3.1.9
   CoA + 3-oxohexanoyl-CoA <=> acetyl-CoA(4-) + butanoyl-CoA  (intracellular)
   Genes: KTR9_0566 or KTR9_1441 or KTR9_1543 or KTR9_1591 or KTR9_1885 or KTR9_2811 or KTR9_2852 or KTR9_3400 or KTR9_3898 or KTR9_3903 or KTR9_3922 or KTR9_4095 or KTR9_4297 or KTR9_4356 or KTR9_4412

2. (S)-hydroxyhexanoyl-CoA:NAD+ oxidoreductase, EC 1.1.1.211, 1.1.1.35
   H(+) + NADH(2-) + 3-oxohexanoyl-CoA <=> (S)-3-hydroxyhexanoyl-CoA + NAD(+)  (intracellular)
   Genes: KTR9_4411

3. (S)-Hydroxyhexanoyl-CoA hydro-lyase, EC 4.2.1.-, 4.2.1.17, 4.2.1.74
   H2O + trans-hex-2-enoyl-CoA <=> (S)-3-hydroxyhexanoyl-CoA  (intracellular)
   Genes: KTR9_0175 or KTR9_0809 or KTR9_0830 or KTR9_1186 or KTR9_1444 or KTR9_1448 or KTR9_2355 or KTR9_2617 or KTR9_2789 or KTR9_3312 or KTR9_3893 or KTR9_3913 or KTR9_4097 or KTR9_4098 or KTR9_4352 or KTR9_4411

4. (S)-hydroxyoctanoyl-CoA:NAD+ oxidoreductase, EC 1.1.1.211, 1.1.1.35
   H(+) + NADH(2-) + 3-oxooctanoyl-CoA <=> (S)-3-hydroxyoctanoyl-CoA + NAD(+)  (intracellular)
   Genes: KTR9_4411

5. (S)-Hydroxyoctanoyl-CoA hydro-lyase, EC 4.2.1.17, 4.2.1.74
   H2O + trans-oct-2-enoyl-CoA <=> (S)-3-hydroxyoctanoyl-CoA  (intracellular)
   Genes: KTR9_0175 or KTR9_0809 or KTR9_0830 or KTR9_1186 or KTR9_1444 or KTR9_1448 or KTR9_2355 or KTR9_2617 or KTR9_2789 or KTR9_3312 or KTR9_3893 or KTR9_3913 or KTR9_4097 or KTR9_4098 or KTR9_4352 or KTR9_4411

6. (S)-hydroxydecanoyl-CoA:NAD+ oxidoreductase, EC 1.1.1.211, 1.1.1.35
   H(+) + NADH(2-) + 3-oxodecanoyl-CoA <=> (S)-3-hydroxydecanoyl-CoA + NAD(+)  (intracellular)
   Genes: KTR9_4411

7. (S)-Hydroxydecanoyl-CoA hydro-lyase, EC 4.2.1.17, 4.2.1.74
   H2O + trans-dec-2-enoyl-CoA <=> (S)-3-hydroxydecanoyl-CoA  (intracellular)
   Genes: KTR9_0175 or KTR9_0809 or KTR9_0830 or KTR9_1186 or KTR9_1444 or KTR9_1448 or KTR9_2355 or KTR9_2617 or KTR9_2789 or KTR9_3312 or KTR9_3893 or KTR9_3913 or KTR9_4097 or KTR9_4098 or KTR9_4352 or KTR9_4411

8. (S)-3-hydroxydodecanoyl-CoA:NAD+ oxidoreductase, EC 1.1.1.211, 1.1.1.35
   H(+) + NADH(2-) + 3-oxolauroyl-CoA <=> (S)-3-hydroxylauroyl-CoA + NAD(+)  (intracellular)
   Genes: KTR9_4411

9. (S)-3-Hydroxydodecanoyl-CoA hydro-lyase, EC 4.2.1.17, 4.2.1.74
   H2O + trans-dodec-2-enoyl-CoA(4-) <=> (S)-3-hydroxylauroyl-CoA  (intracellular)
   Genes: KTR9_0175 or KTR9_0809 or KTR9_0830 or KTR9_1186 or KTR9_1444 or KTR9_1448 or KTR9_2355 or KTR9_2617 or KTR9_2789 or KTR9_3312 or KTR9_3893 or KTR9_3913 or KTR9_4097 or KTR9_4098 or KTR9_4352 or KTR9_4411

10. (S)-3-Hydroxytetradecanoyl-CoA:NAD+ oxidoreductase, EC 1.1.1.211, 1.1.1.35
   H(+) + NADH(2-) + 3-oxotetradecanoyl-CoA <=> (S)-3-hydroxytetradecanoyl-CoA + NAD(+)  (intracellular)
   Genes: KTR9_4411

11. (S)-3-Hydroxytetradecanoyl-CoA hydro-lyase, EC 4.2.1.17, 4.2.1.74
   H2O + trans-tetradec-2-enoyl-CoA <=> (S)-3-hydroxytetradecanoyl-CoA  (intracellular)
   Genes: KTR9_0175 or KTR9_0809 or KTR9_0830 or KTR9_1186 or KTR9_1444 or KTR9_1448 or KTR9_2355 or KTR9_2617 or KTR9_2789 or KTR9_3312 or KTR9_3893 or KTR9_3913 or KTR9_4097 or KTR9_4098 or KTR9_4352 or KTR9_4411

12. (S)-3-Hydroxyhexadecanoyl-CoA:NAD+ oxidoreductase, EC 1.1.1.211, 1.1.1.35
   H(+) + NADH(2-) + 3-oxopalmitoyl-CoA(4-) <=> NAD(+) + (S)-3-hydroxypalmitoyl-CoA  (intracellular)
   Genes: KTR9_4411

13. (S)-3-Hydroxyhexadecanoyl-CoA hydro-lyase, EC 4.2.1.17, 4.2.1.74
   H2O + (E)-hexadec-2-enoyl-CoA <=> (S)-3-hydroxypalmitoyl-CoA  (intracellular)
   Genes: KTR9_0175 or KTR9_0809 or KTR9_0830 or KTR9_1186 or KTR9_1444 or KTR9_1448 or KTR9_2355 or KTR9_2617 or KTR9_2789 or KTR9_3312 or KTR9_3893 or KTR9_3913 or KTR9_4097 or KTR9_4098 or KTR9_4352 or KTR9_4411

14. hexadecanoyl-CoA:NADP+ trans-2-oxidoreductase, EC 1.3.1.38, 1.3.1.8
   H(+) + (E)-hexadec-2-enoyl-CoA + NADPH <=> NADP(+) + palmitoyl-CoA  (intracellular)
   Genes: KTR9_0919

15. trans-Tetradec-2-enoyl-CoA reductase, EC 1.3.1.38, 1.3.1.8
   H(+) + NADPH + trans-tetradec-2-enoyl-CoA <=> myristoyl-CoA(4-) + NADP(+)  (intracellular)
   Genes: KTR9_0919

16. trans-Dodec-2-enoyl-CoA reductase, EC 1.3.1.38, 1.3.1.8
   H(+) + NADPH + trans-dodec-2-enoyl-CoA(4-) <=> lauroyl-CoA(4-) + NADP(+)  (intracellular)
   Genes: KTR9_0919

17. trans-Dec-2-enoyl-CoA reductase, EC 1.3.1.38, 1.3.1.8
   H(+) + trans-dec-2-enoyl-CoA + NADPH <=> decanoyl-CoA + NADP(+)  (intracellular)
   Genes: KTR9_0919

18. trans-Oct-2-enoyl-CoA reductase, EC 1.3.1.38, 1.3.1.8
   H(+) + NADPH + trans-oct-2-enoyl-CoA <=> octanoyl-CoA(4-) + NADP(+)  (intracellular)
   Genes: KTR9_0919

19. trans-Hex-2-enoyl-CoA reductase, EC 1.3.1.38, 1.3.1.8
   H(+) + NADPH + trans-hex-2-enoyl-CoA <=> NADP(+) + hexanoyl-CoA  (intracellular)
   Genes: KTR9_0919

20. Palmitoyl-CoA hydrolase, EC 3.1.2.2, 3.1.2.22
   H2O + palmitoyl-CoA <=> H(+) + palmitate + CoA  (intracellular)
   Genes: KTR9_2214 or KTR9_2802 or KTR9_2936 or KTR9_1919 or KTR9_3036

Genes: KTR9_0566, KTR9_1441, KTR9_1543, KTR9_1591, KTR9_1885, KTR9_2811, KTR9_2852, KTR9_3400, KTR9_3898, KTR9_3903, KTR9_3922, KTR9_4095, KTR9_4297, KTR9_4356, KTR9_4412, KTR9_4411, KTR9_0175, KTR9_0809, KTR9_0830, KTR9_1186, KTR9_1444, KTR9_1448, KTR9_2355, KTR9_2617, KTR9_2789, KTR9_3312, KTR9_3893, KTR9_3913, KTR9_4097, KTR9_4098, KTR9_4352, KTR9_2214, KTR9_2802, KTR9_2936, KTR9_1919, KTR9_3036, KTR9_0919

Subsystem: Fatty acid elongation